Organism: Fastidiosipila sanguinis. Proteins placed by automatic annotation (unreviewed entries).

Sub-pathway: CDP-diacylglycerol from sn-glycerol 3-phosphate
Step 3 of 3: phosphatidate cytidylyltransferase (EC 2.7.7.41). Genes: C5Q98_02555 (A0A2S0KMC1)
  a 1,2-diacyl-sn-glycero-3-phosphate + CTP + H(+) = a CDP-1,2-diacyl-sn-glycerol + diphosphate [RHEA:16229]

Pathway: CDP-diacylglycerol biosynthesis (phospholipid metabolism) in Fastidiosipila sanguinis.
